Organism: Arabidopsis thaliana
Source: MapMan bin assignment (MapMan store resource 532)

N-terminal myristoylation (1):
NMT1

Cys-linked prenylation (5):
PGGT-I, FOLK, FTA, FLDH, FCLY

Cys-linked S-acylation (38):
- AT1G47780 (alpha/beta-Hydrolases superfamily protein)
- AT1G47786 (alpha/beta-Hydrolases superfamily protein)
- AT1G51300 (alpha/beta-Hydrolases superfamily protein)
- AT1G52695 (alpha/beta-Hydrolases superfamily protein)
- AT1G52700 (alpha/beta-Hydrolases superfamily protein)
- AT1G69420 (DHHC-type zinc finger family protein)
- AT2G14255 (Ankyrin repeat family protein with DHHC zinc finger domain-containing protein)
- AT2G33640 (DHHC-type zinc finger family protein)
- AT2G40990 (DHHC-type zinc finger family protein)
- AT3G04970 (DHHC-type zinc finger family protein)
- AT3G09320 (DHHC-type zinc finger family protein)
- AT3G15650 (alpha/beta-Hydrolases superfamily protein)
- AT3G18620 (DHHC-type zinc finger family protein)
- AT3G22180 (DHHC-type zinc finger family protein)
- AT3G26935 (DHHC-type zinc finger family protein)
- AT3G48760 (DHHC-type zinc finger family protein)
- AT3G51390 (DHHC-type zinc finger family protein)
- AT3G56920 (DHHC-type zinc finger family protein)
- AT3G56930 (DHHC-type zinc finger family protein)
- AT3G60340 (alpha/beta-Hydrolases superfamily protein)
- AT3G60800 (DHHC-type zinc finger family protein)
- AT4G00840 (DHHC-type zinc finger family protein)
- AT4G01730 (DHHC-type zinc finger family protein)
- AT4G15080 (DHHC-type zinc finger family protein)
- AT4G17470 (alpha/beta-Hydrolases superfamily protein)
- AT4G17480 (alpha/beta-Hydrolases superfamily protein)
- AT4G17483 (alpha/beta-Hydrolases superfamily protein)
- AT4G22750 (DHHC-type zinc finger protein)
- AT4G24630 (DHHC-type zinc finger family protein)
- AT5G04270 (DHHC-type zinc finger family protein)
- AT5G05070 (DHHC-type zinc finger family protein)
- AT5G20060 (alpha/beta-Hydrolases superfamily protein)
- AT5G41060 (DHHC-type zinc finger family protein)
- AT5G47330 (alpha/beta-Hydrolases superfamily protein)
- AT5G47340 (alpha/beta-Hydrolases superfamily protein)
- AT5G47350 (alpha/beta-Hydrolases superfamily protein)
- AT5G50020 (DHHC-type zinc finger family protein)
- TIP1 (Ankyrin repeat family protein with DHHC zinc finger domain-containing protein)

Glycophosphatidylinositol (GPI) anchor addition (22):
- AT1G16040 (phosphatidylinositol-glycan biosynthesis class F-like protein)
- AT5G17250 (Alkaline-phosphatase-like family protein)
- AT2G39445 (Phosphatidylinositol N-acetylglucosaminyltransferase, GPI19/PIG-P subunit)
- AT4G35530 (phosphatidylinositolglycan-like protein)
- AT5G14850 (Alg9-like mannosyltransferase family)
- AT3G07140 (GPI transamidase component Gpi16 subunit family protein)
- AT3G57170 (N-acetylglucosaminyl transferase component family protein / Gpi1 family protein)
- AT1G12730 (GPI transamidase subunit PIG-U)
- AT1G63110 (GPI transamidase subunit PIG-U)
- SETH2 (UDP-Glycosyltransferase superfamily protein)
- AT1G61280 (Phosphatidylinositol N-acetylglucosaminyltransferase, GPI19/PIG-P subunit)
- AT1G53710 (Calcineurin-like metallo-phosphoesterase superfamily protein)
- AT3G01380 (sulfatase and phosphatidylinositolglycan class N domain-containing protein)
- AT2G27340 (N-acetylglucosaminylphosphatidylinositol de-N-acetylase family protein)
- AT5G19130 (GPI transamidase component family protein / Gaa1-like family protein)
- AT1G11880 (transferases, transferring hexosyl groups)
- PNT1 (mannosyltransferase family protein)
- SETH1 (phosphatidylinositolglycan synthase family protein)
- AT3G58130 (N-acetylglucosaminylphosphatidylinositol de-N-acetylase family protein)
- AT5G46850 (phosphatidylinositol-glycan biosynthesis class X-like protein)
- AT1G08750 (Peptidase C13 family)
- AT3G07180 (GPI transamidase component PIG-S-like protein)

MapMan bin: Protein modification > lipidation
Identifier: 18.3
Parent bin: Protein modification
Child terms with annotated genes: Protein modification > lipidation > N-terminal myristoylation (1); Protein modification > lipidation > Cys-linked prenylation (5); Protein modification > lipidation > Cys-linked S-acylation (38); Protein modification > lipidation > glycophosphatidylinositol (GPI) anchor addition (22)
